Pathway: Arginine biosynthesis - Leucobacter rhizosphaerae
KEGG pathway lrp00220
Organism: Leucobacter rhizosphaerae (Prokaryotes > Bacteria > Actinomycetota > Leucobacter)
Genes are placed on KEGG's reference pathway by orthology. The organism may not use every step.
Class: Metabolism > Amino acid metabolism

[Arginine biosynthesis, ornithine => arginine (module M00844, complete in this genome)]
(1) Carbamoyl phosphate + L-Ornithine => L-Citrulline. Carbamoyl phosphate + L-Ornithine <=> Orthophosphate + L-Citrulline (R01398, EC 2.1.3.3). Catalysed by ornithine carbamoyltransferase: argF (MUN76_06350).
(2) L-Citrulline + L-Aspartate => N-(L-Arginino)succinate. ATP + L-Citrulline + L-Aspartate <=> AMP + Diphosphate + N-(L-Arginino)succinate (R01954, EC 6.3.4.5). Catalysed by argininosuccinate synthase: argG (MUN76_00895).
(3) N-(L-Arginino)succinate => L-Arginine + Fumarate. N-(L-Arginino)succinate <=> Fumarate + L-Arginine (R01086, EC 4.3.2.1). Catalysed by argininosuccinate lyase: argH (MUN76_06345).

[Arginine biosynthesis, glutamate => acetylcitrulline => arginine (module M00845, partly present)]
(1) L-Glutamate => N-Acetyl-L-glutamate. Acetyl-CoA + L-Glutamate <=> CoA + N-Acetyl-L-glutamate (R00259, EC 2.3.1.1). Catalysed by amino-acid N-acetyltransferase: MUN76_13815; glutamate N-acetyltransferase / amino-acid N-acetyltransferase: argJ (MUN76_00770).
(2) N-Acetyl-L-glutamate => N-Acetyl-L-glutamate 5-phosphate. ATP + N-Acetyl-L-glutamate <=> ADP + N-Acetyl-L-glutamate 5-phosphate (R02649, EC 2.7.2.8). Catalysed by acetylglutamate kinase: argB (MUN76_00775).
(3) N-Acetyl-L-glutamate 5-phosphate => N-Acetyl-L-glutamate 5-semialdehyde. N-Acetyl-L-glutamate 5-semialdehyde + Orthophosphate + NADP+ <=> N-Acetyl-L-glutamate 5-phosphate + NADPH + H+ (R03443, EC 1.2.1.38). Catalysed by N-acetyl-gamma-glutamyl-phosphate reductase: argC (MUN76_00765).
(4) N-Acetyl-L-glutamate 5-semialdehyde => N-Acetylornithine. Reaction R02283. No gene is listed for this step.
(5) N-Acetylornithine + Carbamoyl phosphate => N-Acetyl-L-citrulline. Reaction R07245. No gene is listed for this step.
(6) N-Acetyl-L-citrulline => L-Citrulline. N-Acetyl-L-citrulline + H2O <=> Acetate + L-Citrulline (R09107, EC 3.5.1.16). Catalysed by acetylornithine deacetylase: MUN76_05830.
(7) L-Citrulline + L-Aspartate => N-(L-Arginino)succinate. Reaction R01954 (argG), as in step 2 of module M00844.
(8) N-(L-Arginino)succinate => L-Arginine + Fumarate. Reaction R01086 (argH), as in step 3 of module M00844.

[Ornithine biosynthesis, glutamate => ornithine (module M00028, partly present)]
(1) L-Glutamate => N-Acetyl-L-glutamate. Reaction R00259 (MUN76_13815, argJ), as in step 1 of module M00845.
(2) N-Acetyl-L-glutamate => N-Acetyl-L-glutamate 5-phosphate. Reaction R02649 (argB), as in step 2 of module M00845.
(3) N-Acetyl-L-glutamate 5-phosphate => N-Acetyl-L-glutamate 5-semialdehyde. Reaction R03443 (argC), as in step 3 of module M00845.
(4) N-Acetyl-L-glutamate 5-semialdehyde => N-Acetylornithine. Reaction R02283. No gene is listed for this step.
(5) N-Acetylornithine => L-Ornithine. N-Acetylornithine + H2O <=> Acetate + L-Ornithine (R00669, EC 3.5.1.16). Catalysed by acetylornithine deacetylase: MUN76_05830. Alternatively: N-Acetylornithine + L-Glutamate <=> L-Ornithine + N-Acetyl-L-glutamate (R02282, EC 2.3.1.35). Catalysed by glutamate N-acetyltransferase / amino-acid N-acetyltransferase: argJ.

[Ornithine-ammonia cycle (module M00978, partly present)]
(1) Ammonia => L-Glutamine. ATP + L-Glutamate + Ammonia <=> ADP + Orthophosphate + L-Glutamine (R00253, EC 6.3.1.2). Catalysed by glutamine synthetase: glnA (MUN76_02570), glnA (MUN76_02580), MUN76_04870, MUN76_06360, MUN76_11490, MUN76_14445.
(2) L-Glutamine => Carbamoyl phosphate. 2 ATP + L-Glutamine + HCO3- + H2O <=> 2 ADP + Orthophosphate + L-Glutamate + Carbamoyl phosphate (R00575, EC 6.3.5.5). Catalysed by carbamoyl-phosphate synthase large subunit: carB (MUN76_02245); carbamoyl-phosphate synthase small subunit: carA (MUN76_02240).
(3) Carbamoyl phosphate => L-Citrulline. Reaction R01398 (argF), as in step 1 of module M00844.
(4) L-Citrulline => N-(L-Arginino)succinate. Reaction R01954 (argG), as in step 2 of module M00844.
(5) N-(L-Arginino)succinate => L-Arginine. Reaction R01086 (argH), as in step 3 of module M00844.
(6) L-Arginine => CO2 + Ammonia. Reaction R13308. No gene is listed for this step.

[Further reactions]
L-Arginine => L-Ornithine + Urea. L-Arginine + H2O <=> L-Ornithine + Urea (R00551, EC 3.5.3.1). Catalysed by arginase: MUN76_00960.
L-Glutamate <=> Ammonia. L-Glutamate + NAD+ + H2O <=> 2-Oxoglutarate + Ammonia + NADH + H+ (R00243, EC 1.4.1.2). Catalysed by glutamate dehydrogenase: MUN76_08200.
L-Glutamate <=> Ammonia. L-Glutamate + NADP+ + H2O <=> 2-Oxoglutarate + Ammonia + NADPH + H+ (R00248, EC 1.4.1.4). Catalysed by glutamate dehydrogenase (NADP+): gdhA (MUN76_13125).
L-Glutamine => Ammonia. L-Glutamine + H2O <=> L-Glutamate + Ammonia (R00256, EC 3.5.1.2, 6.3.5.5). Catalysed by glutaminase: glsA (MUN76_05695); carbamoyl-phosphate synthase large subunit: carB; carbamoyl-phosphate synthase small subunit: carA; phosphoribosylformylglycinamidine synthase subunit PurQ / glutaminase: purQ (MUN76_06915).
2-Oxoglutarate => L-Glutamate. L-Alanine + 2-Oxoglutarate <=> Pyruvate + L-Glutamate (R00258, EC 2.6.1.2). Catalysed by alanine-synthesizing transaminase: MUN76_11790.

[Compounds on the reference map, across all species]
CO2; Ammonia; L-Glutamate; 2-Oxoglutarate; L-Aspartate; L-Arginine; L-Glutamine; L-Ornithine; Urea; Fumarate; Carbamoyl phosphate; L-Citrulline; N-Acetylornithine; N-Acetyl-L-glutamate; Urea-1-carboxylate; N-Acetyl-L-glutamate 5-semialdehyde; N-(L-Arginino)succinate; N-Acetyl-L-glutamate 5-phosphate; N-Acetyl-L-citrulline; LysW-L-glutamate; LysW-L-glutamyl 5-phosphate; LysW-L-glutamate 5-semialdehyde; LysW-L-ornithine

[Modules complete in this genome]
Arginine biosynthesis, ornithine => arginine (M00844)

[Related pathways]
Citrate cycle (TCA cycle); Pyrimidine metabolism; Alanine, aspartate and glutamate metabolism; Arginine and proline metabolism; D-Amino acid metabolism; Nitrogen metabolism
